Target: Brf2
Organism: Mus musculus (translated from human by orthology)
Evidence: text mining, prediction, high-throughput screens or automatic expansion of pathway diagrams; not curated as such by hand
Identifier: A0A0R4J0C6

Text-mined or predicted regulation:
1. Tbp (TATA-box-binding protein) induces transcription of Brf2 [ExTRI; PMID 12016223, 18700021]
2. Transcription factors without a cited paper, each regulates transcription of Brf2: Ets1 [HOCOMOCO, JASPAR, PAZAR, DoRothEA confidence C]; Gabpa [ENCODE-proximal]; Hnf4a, Stat1 [PAZAR, DoRothEA confidence D]; Zbtb11 [ReMap, DoRothEA confidence D]